A KEGG organism pathway
Organism: Sporosarcina pasteurii (Prokaryotes > Bacteria > Bacilli > Sporosarcina)
Derived from the reference map by orthology, which does not show that the pathway is active here.
Only part of this genome's gene assignments is listed here.

## Interactions and regulation (reference wiring, genes placed by orthology)
  E2C16_11695 [MMAB] activates Cob(II)alamin by binding.
  Cobamide coenzyme activates scpA/E2C16_05905 [MUT].
  Cobamide coenzyme binds meaB.
  meaB binds scpA/E2C16_05905 [MUT].

## Genes
  E2C16_11695: cob(I)yrinic acid a,c-diamide adenosyltransferase [K00798; EC 2.5.1.17]
  scpA (E2C16_05900): methylmalonyl-CoA mutase [K01847; EC 5.4.99.2]
  E2C16_05905: methylmalonyl-CoA mutase [K01847; EC 5.4.99.2]
  meaB (E2C16_05895): GTPase [K07588; EC 3.6.5.-]

Name of this pathway: Cobalamin transport and metabolism - Sporosarcina pasteurii
KEGG pathway spae04980
Class: Organismal Systems > Digestive system
